LPS O-antigen biosynthesis in Proteus myxofaciens ATCC 19692

Class: Bacterial outer membrane biogenesis. Proteins placed by automatic annotation (unreviewed entries).

Member: UDP-N-acetylglucosamine--undecaprenyl-phosphate N-acetylglucosaminephosphotransferase (EC 2.7.8.33). Genes: wecA (M983_1849, A0A198FSX4)
  di-trans,octa-cis-undecaprenyl phosphate + UDP-N-acetyl-alpha-D-glucosamine = N-acetyl-alpha-D-glucosaminyl-di-trans,octa-cis-undecaprenyl diphosphate + UMP [RHEA:28090]
